Organism: Zea mays M37W
Source: MaizeGDB_E2P2_M37W E2P2 pathway table (computationally predicted pathway/genome database)

Reactions in order:
1. H+ + 2 pyruvate => (S)-2-acetolactate + CO2 (EC 2.2.1.6)
   enzyme: acetolactate synthase, encoded by Zm00032ab115610, Zm00032ab186630, Zm00032ab190480, Zm00032ab249980, Zm00032ab254970
2. (S)-2-acetolactate + NADPH + H+ => (2R)-2,3-dihydroxy-3-methylbutanoate + NADP+ (EC 1.1.1.86)
   enzyme: ketol-acid reductoisomerase (NADP(+)), encoded by Zm00032ab159110, Zm00032ab162750, Zm00032ab215950, Zm00032ab275270, Zm00032ab359770
3. (2R)-2,3-dihydroxy-3-methylbutanoate => 3-methyl-2-oxobutanoate + H2O (EC 4.2.1.9)
   enzyme: dihydroxy-acid dehydratase, encoded by Zm00032ab040560, Zm00032ab181130
4. L-glutamate + 3-methyl-2-oxobutanoate <=> L-valine + 2-oxoglutarate (EC 2.6.1.42)
   enzyme: branched-chain-amino-acid transaminase, encoded by Zm00032ab009950, Zm00032ab017930, Zm00032ab023540, Zm00032ab201270, Zm00032ab323160, Zm00032ab358010, Zm00032ab411690, Zm00032ab421500

Genes (20): Zm00032ab115610, Zm00032ab186630, Zm00032ab190480, Zm00032ab249980, Zm00032ab254970, Zm00032ab159110, Zm00032ab162750, Zm00032ab215950, Zm00032ab275270, Zm00032ab359770, Zm00032ab040560, Zm00032ab181130, Zm00032ab009950, Zm00032ab017930, Zm00032ab023540, Zm00032ab201270, Zm00032ab323160, Zm00032ab358010, Zm00032ab411690, Zm00032ab421500

Pathway name: L-valine biosynthesis

Identifier: VALSYN-PWY
Pathway class: L-valine Biosynthesis
Linked pathways: 3-methyl-2-oxobutanoate -> phosphopantothenate biosynthesis I -> L-alanine biosynthesis I -> L-leucine biosynthesis
Evidence in the reference record: experimental

Summary (from the reference record of this pathway):
All three branched-chain amino acids, leucine, isoleucine and valine, are essential amino acids, which human and animals must obtain from their diet. The biosynthesis pathways in plants are largely inferred from microbial pathways. Valine and leucine are both derived from pyruvate. Their biosynthesis shares the same initial steps. On the other hand, isoleucine is derived from threonine. However, the isoleucine biosynthesis pathway is almost parallel to valine biosynthesis, except for its first step which involves a threonine deaminase. These two pathways share four common enzymes, each enzyme has dual substrate specificity. Many steps in the branched-chain amino acid biosynthesis pathways are commercially significant targets for herbicides. They include threonine deaminase, acetolactate synthase, and ketol-acid reductoisomerase. This pathway occurs in plastids.
